Methylamine degradation in Nonomuraea zeae

Class: One-carbon metabolism. Proteins placed by automatic annotation (unreviewed entries).

Other members. Genes: ETD85_54480 (A0A5S4FES9)
